Organism: Oryza sativa Japonica Group
Source: MapMan bin assignment (MapMan store resource 541)

Homocysteine (4):
LOC4348656 LOC4332095 LOC4352747 LOC4324713

Subgroup 2 (1):
LOC4337554

MapMan bin: Amino acid metabolism > aspartate group amino acid biosynthesis > aspartate-derived amino acids > methionine > S-methylmethionine cycle
Identifier: 4.2.2.6.3
Parent bin: Amino acid metabolism > aspartate group amino acid biosynthesis > aspartate-derived amino acids > methionine
Child terms with annotated genes: Amino acid metabolism > aspartate group amino acid biosynthesis > aspartate-derived amino acids > methionine > S-methylmethionine cycle > homocysteine S-methyltransferase (4); Amino acid metabolism > aspartate group amino acid biosynthesis > aspartate-derived amino acids > methionine > S-methylmethionine cycle > methionine S-methyltransferase (1)
